AGORA2 Enterococcus faecalis ERR2230084: Ubiquinone and other terpenoid-quinone biosynthesis
Organism: Enterococcus faecalis ERR2230084
24 reactions and 6 genes.

reaction | equation | compartment | EC | gene rule | PMID
CHRPL: Chorismate pyruvate lyase | chorismate => 4-hydroxybenzoate + Pyruvate | cytosol | 4.1.3.40 | - | -
HBZOPT: Hydroxybenzoate octaprenyltransferase | 4-hydroxybenzoate + all-trans-Octaprenyl diphosphate => 3-Octaprenyl-4-hydroxybenzoate + Diphosphate | cytosol | 2.5.1.39 | - | -
OPHBDC: Octaprenyl-hydroxybenzoate decarboxylase | 3-Octaprenyl-4-hydroxybenzoate + H+ => 2-Octaprenylphenol + CO2 | cytosol | 4.1.1.- | - | -
OPHHX3: 2-Octaprenylphenol hydroxylase (anaerobic) | 2-Octaprenylphenol + 2 ATP + 3 H2O + NAD+ => 2-Octaprenyl-6-hydroxyphenol + 2 ADP + 3 H+ + NADH + 2 phosphate | cytosol | - | - | -
OHPHM: 2-octaprenyl-6-hydroxyphenol methylase | 2-Octaprenyl-6-hydroxyphenol + S-Adenosyl-L-methionine => 2-Octaprenyl-6-methoxyphenol + S-Adenosyl-L-homocysteine + H+ | cytosol | 2.1.1.222, 2.1.1.64 | - | -
OMPHHX3: 2-octaprenyl-6-methoxyphenol hydroxylase (anaerobic) | 2-Octaprenyl-6-methoxyphenol + 2 ATP + 3 H2O + NAD+ => 2-Octaprenyl-6-methoxy-1,4-benzoquinol + 2 ADP + 3 H+ + NADH + 2 phosphate | cytosol | 1.14.13.- | - | -
OMBZLM: 2-Octaprenyl-6-methoxy-benzoquinol methylase | 2-Octaprenyl-6-methoxy-1,4-benzoquinol + S-Adenosyl-L-methionine => 2-Octaprenyl-3-methyl-6-methoxy- 1,4-benzoquinol + S-Adenosyl-L-homocysteine + H+ | cytosol | 2.1.1.201 | - | -
OMMBLHX3: 2-Octaprenyl-3-methyl-6-methoxy-1,4-benzoquinol hydroxylase (anaerobic) | 2-Octaprenyl-3-methyl-6-methoxy- 1,4-benzoquinol + 2 ATP + 3 H2O + NAD+ => 2-Octaprenyl-3-methyl-5-hydroxy-6-methoxy-1,4-benzoquinol + 2 ADP + 3 H+ + NADH + 2 phosphate | cytosol | 1.14.13.- | - | -
DMQMT: 3-Dimethylubiquinonol 3-methyltransferase | 2-Octaprenyl-3-methyl-5-hydroxy-6-methoxy-1,4-benzoquinol + S-Adenosyl-L-methionine => S-Adenosyl-L-homocysteine + H+ + Ubiquinol-8 | cytosol | 2.1.1.64 | - | -
AMMQT72: S-adenosylmethione,2-demthylmenaquinone methyltransferase (menaquinone 7) | S-Adenosyl-L-homocysteine + Menaquinol 7 + NADP+ => 2-Demethylmenaquinone 7 + S-Adenosyl-L-methionine + NADPH | cytosol | - | - | -
DHNAOT7: 1,4-dihydroxy-2-naphthoate polyprenyltransferase | 2-Demethylmenaquinone 7 + CO2 + NADH + Diphosphate => 1,4-Dihydroxy-2-naphthoate + all-trans-Heptaprenyl diphosphate + NAD+ | cytosol | 2.5.1.74 | - | -
DHNAOT: 1,4-dihydroxy-2-naphthoate octaprenyltransferase | 1,4-Dihydroxy-2-naphthoate + all-trans-Octaprenyl diphosphate => 2-Demethylmenaquinone 8 + CO2 + H+ + Diphosphate | cytosol | - | - | -
AMMQT8r: S-adenosylmethione:2-demthylmenaquinone methyltransferase (menaquinone 8) | 2-Demethylmenaquinone 8 + S-Adenosyl-L-methionine <=> S-Adenosyl-L-homocysteine + H+ + Menaquinone 8 | cytosol | - | - | -
DHNAOT4: 1,4-dihydroxy-2-naphthoate octaprenyltransferase | 1,4-Dihydroxy-2-naphthoate + H+ + all-trans-Octaprenyl diphosphate => 2-Demethylmenaquinol 8 + CO2 + Diphosphate | cytosol | 2.5.1.74 | - | -
AMMQLT8: S-adenosylmethione:2-demthylmenaquinole methyltransferase (menaquinone 8) | 2-Demethylmenaquinol 8 + S-Adenosyl-L-methionine => S-Adenosyl-L-homocysteine + H+ + Menaquinol 8 | cytosol | 2.1.1.163 | - | -
2S6HCC: 2 succinyl 6 hydroxy 2 4 cyclohexadiene 1 carboxylate synthase | 2-Oxoglutarate + H+ + Isochorismate <=> 2-Succinyl-6-hydroxy-2,4-cyclohexadiene-1-carboxylate + CO2 + Pyruvate | cytosol | 4.2.99.20, 2.2.1.9 | - | -
SUCBZS: O-succinylbenzoate-CoA synthase | 2-Succinyl-6-hydroxy-2,4-cyclohexadiene-1-carboxylate => H2O + o-Succinylbenzoate | cytosol | 4.2.1.- | ERR2230084.contigs.RAST.CDS.1945 | -
SUCBZL: o-succinylbenzoate-CoA ligase | ATP + CoA + o-Succinylbenzoate => AMP + Diphosphate + O-Succinylbenzoyl-CoA | cytosol | 6.2.1.26 | ERR2230084.contigs.RAST.CDS.1949 | -
DHNAS: 1,4-dihydroxy-2-naphthoyl-CoA synthase | H+ + O-Succinylbenzoyl-CoA => 1,4-Dihydroxy-2-naphthoyl-CoA + H2O | cytosol | - | ERR2230084.contigs.RAST.CDS.1950 | -
NCOAH: 1,4-dihydroxy-2-naphthoyl-CoA hydrolase | 1,4-Dihydroxy-2-naphthoyl-CoA + H2O => CoA + 1,4-Dihydroxy-2-naphthoate + H+ | cytosol | - | - | -
NPHS: naphthoate synthase | O-Succinylbenzoyl-CoA => CoA + 1,4-Dihydroxy-2-naphthoate | cytosol | 4.1.3.36 | ERR2230084.contigs.RAST.CDS.1950 | -
ICHORS: isochorismate synthase | chorismate <=> Isochorismate | cytosol | 5.4.99.6 | ERR2230084.contigs.RAST.CDS.1948 or ERR2230084.contigs.RAST.CDS.1948 | -
SEPHCHS: 2-succinyl-5-enolpyruvyl-6-hydroxy-3-cyclohexene-1-carboxylic-acid synthase | 2-Oxoglutarate + H+ + Isochorismate => 2-Succinyl-5-enolpyruvyl-6-hydroxy-3-cyclohexene-1-carboxylate + CO2 | cytosol | 2.2.1.9 | ERR2230084.contigs.RAST.CDS.1947 | -
SHCHCS3: 2-succinyl-6-hydroxy-2,4-cyclohexadiene-1-carboxylate synthase | 2-Succinyl-5-enolpyruvyl-6-hydroxy-3-cyclohexene-1-carboxylate => 2-Succinyl-6-hydroxy-2,4-cyclohexadiene-1-carboxylate + Pyruvate | cytosol | 4.2.99.20 | ERR2230084.contigs.RAST.CDS.1946 | -